Carbohydrate-active enzymes of one genome, by CAZy family (locus or protein name [GenBank protein]).
Glycoside Hydrolases (GH) in 16 proteins; GlycosylTransferases (GT) in 17 proteins; Carbohydrate Esterases (CE) in 4 proteins; Carbohydrate-Binding Modules (CBM) in 4 proteins

GH3 (1): CS557_02540 [ATU44426.1]
GH23 (5): CS557_14530 [ATU46625.1]; CS557_11095 [ATU45999.1]; CS557_14535 [ATU46918.1]; CS557_11110 [ATU46002.1]; CS557_13055 [ATU46356.1]
GH23+CBM50+CBM50+CBM50+CBM50+CBM50+CBM50+CBM50+CBM50 (1): CS557_10380 [ATU45865.1]
GH24 (1): CS557_09215 [ATU45643.1]
GH25 (1): CS557_14455 [ATU46611.1]
GH103 (2): CS557_06760 (MltB) [ATU45194.1]; CS557_15355 [ATU46771.1]
GH108 (2): CS557_12535 [ATU46899.1]; CS557_06045 [ATU45062.1]
GHnc (2): CS557_05130 [ATU44895.1]; CS557_06755 [ATU45193.1]
GT2 (3): CS557_11295 (PgaC) [ATU46036.1]; CS557_11025 (PgaC) [ATU45986.1]; CS557_10795 [ATU45945.1]
GT4 (3): CS557_12835 [ATU46319.1]; CS557_15060 [ATU46718.1]; CS557_15035 [ATU46714.1]
GT19 (1): CS557_08425 [ATU45493.1]
GT25 (2): CS557_12450 [ATU46248.1]; CS557_12425 [ATU46243.1]
GT28 (1): CS557_00685 (MurG) [ATU44089.1]
GT30 (1): CS557_00815 [ATU44113.1]
GT51 (3): CS557_10850 (MtgA) [ATU45956.1]; CS557_07110 (MrcB) [ATU45255.1]; CS557_01545 [ATU44243.1]
GT73 (1): CS557_12435 [ATU46245.1]
GT119 (2): CS557_06765 [ATU45195.1]; CS557_14215 (FtsW) [ATU46566.1]
CE4 (2): CS557_06445 [ATU45135.1]; CS557_11300 (PgaB) [ATU46037.1]
CE4+GH153 (1): CS557_11030 (PgaB) [ATU45987.1]
CE11 (1): CS557_00715 [ATU44095.1]
CBM50 (3): CS557_04020 [ATU44689.1]; CS557_14630 [ATU46639.1]; CS557_05935 [ATU45044.1]

Together, these records describe Acinetobacter junii lzh-X15.